Capsule polysaccharide biosynthesis in Anaerocolumna jejuensis DSM 15929

Class: Capsule biogenesis. Proteins placed by automatic annotation (unreviewed entries).

Member: protein-tyrosine-phosphatase (EC 3.1.3.48). Genes: SAMN02745136_00178 (A0A1M6JRB8)
  O-phospho-L-tyrosyl-[protein] + H2O = L-tyrosyl-[protein] + phosphate [RHEA:10684]
